RNA biosynthesis > transcriptional regulation > Homeobox  transcription factor superfamily > transcription factor (HD-ZIP III)
Acer truncatum, MapMan bin assignment (PLAZA 5.0)

Identifier: 15.5.3.2
Parent bin: RNA biosynthesis > transcriptional regulation > Homeobox  transcription factor superfamily

Genes assigned to this bin (5):
- Atru.chr10.853
- Atru.chr3.3620
- Atru.chr1.3511
- Atru.chr7.2078
- Atru.chr3.3617
